One subsystem of Path2Models BMID000000140898, a genome-scale metabolic model of Anabaena variabilis (strain ATCC 29413 / PCC 7937): 5 reactions and 10 genes.
The model assigns no subsystems; reactions are grouped by the KEGG pathway of their KEGG reaction, so a group may be only a fragment of its pathway. Arrows are two-way because the pipeline did not curate directions.

reaction | equation | compartment | EC | gene rule | PMID
toluene,NADH:oxygen oxidoreductase (1,2-hydroxylating) | H(+) + NADH(2-) + dioxygen + toluene <-> toluene-cis-1,2-dihydrodiol + NAD(+) | intracellular | 1.14.12.11 | Ava_2874 or Ava_3940 or Ava_4258 | -
4-Methylmuconolactone lyase (decyclizing) | H(+) + 3-methyl-cis,cis-muconate <-> 4-carboxylatomethyl-4-methylbut-2-en-1,4-olide(1-) | intracellular | 5.5.1.1, 5.5.1.7 | Ava_3512 | -
dienelactone hydrolase | H2O + 3-Chloro-2-methyldienelactone <-> H(+) + 3-chloro-2-methyl-maleylacetate | intracellular | 3.1.1.45 | Ava_0533 or Ava_2055 or Ava_3733 or Ava_4024 or Ava_4152 or Ava_C0110 | -
dienelactone hydrolase | H2O + 2-chloro-5-methyl-dienelactone <-> H(+) + 2-chloro-5-methyl-maleylacetate | intracellular | 3.1.1.-, 3.1.1.45 | Ava_0533 or Ava_2055 or Ava_3733 or Ava_4024 or Ava_4152 or Ava_C0110 | -
muconate cycloisomerase | H(+) + 3-methyl-cis,cis-muconate <-> 4-carboxylatomethyl-3-methylbut-2-en-1,4-olide(1-) | intracellular | 5.5.1.1 | Ava_3512 | -

Genes: Ava_2874, Ava_3940, Ava_4258, Ava_3512, Ava_0533, Ava_2055, Ava_3733, Ava_4024, Ava_4152, Ava_C0110

Subsystem: Toluene degradation